Cagra.4622s0005 targets
Capsella grandiflora, PlantRegMap

Method: promoter motif matches that lie in conserved elements or pass the FunTFBS conservation filter

Targets with a functional binding site (FunTFBS) (40):
Cagra.0086s0063, Cagra.0110s0005, Cagra.0402s0020, Cagra.0402s0035, Cagra.0537s0017, Cagra.0596s0006, Cagra.0690s0029, Cagra.0736s0028, Cagra.0834s0051, Cagra.0844s0013, Cagra.0894s0014, Cagra.0917s0077, Cagra.0925s0074, Cagra.0993s0058, Cagra.0993s0101, Cagra.1013s0025, Cagra.1036s0055, Cagra.1125s0019, Cagra.11546s0011, Cagra.1189s0011, Cagra.1372s0003, Cagra.16662s0003, Cagra.1671s0063, Cagra.1690s0004, Cagra.1696s0020,
Cagra.1822s0012, Cagra.1850s0008, Cagra.2310s0019, Cagra.2374s0041, Cagra.3527s0012, Cagra.4003s0039, Cagra.4205s0012, Cagra.4290s0023, Cagra.5414s0005, Cagra.6054s0004, Cagra.6296s0002, Cagra.6777s0007, Cagra.7127s0003, Cagra.9162s0003, Cagra.9217s0030

Targets with a motif in a conserved element (173):
Cagra.1189s0052 Cagra.4290s0009 Cagra.3474s0001 Cagra.0402s0044 Cagra.0301s0056 Cagra.6767s0002 Cagra.0202s0029 Cagra.4348s0003 Cagra.1561s0026 Cagra.1261s0013 Cagra.0448s0054 Cagra.0154s0034 Cagra.2098s0053 Cagra.1062s0003 Cagra.0495s0077 Cagra.1062s0011 Cagra.1663s0007 Cagra.0454s0015 Cagra.0683s0002 Cagra.1961s0100 Cagra.0003s0034 Cagra.0094s0026 Cagra.1968s0060 Cagra.0925s0032 Cagra.4003s0036
Cagra.0891s0030 Cagra.8632s0007 Cagra.2935s0015 Cagra.0608s0006 Cagra.0792s0005 Cagra.0334s0005 Cagra.6296s0011 Cagra.1060s0002 Cagra.1968s0111 Cagra.6738s0001 Cagra.1671s0028 Cagra.0027s0003 Cagra.2117s0065 Cagra.3373s0024 Cagra.0605s0061 Cagra.0894s0013 Cagra.0686s0073 Cagra.0084s0022 Cagra.1022s0003 Cagra.0926s0095 Cagra.2991s0004 Cagra.1195s0015 Cagra.1383s0054 Cagra.2774s0005 Cagra.1301s0009
Cagra.5346s0001 Cagra.0447s0003 Cagra.1968s0061 Cagra.6254s0032 Cagra.18132s0001 Cagra.3527s0013 Cagra.1742s0001 Cagra.9568s0001 Cagra.0050s0041 Cagra.2098s0054 Cagra.0686s0058 Cagra.4243s0021 Cagra.3696s0010 Cagra.0154s0005 Cagra.0316s0046 Cagra.0993s0083 Cagra.1080s0012 Cagra.9801s0015 Cagra.1632s0025 Cagra.6254s0046 Cagra.0255s0007 Cagra.3501s0064 Cagra.1157s0008 Cagra.0612s0054 Cagra.1681s0056
Cagra.1995s0004 Cagra.4031s0045 Cagra.0448s0023 Cagra.0562s0044 Cagra.7352s0016 Cagra.0007s0005 Cagra.1517s0013 Cagra.0686s0032 Cagra.3005s0003 Cagra.1671s0370 Cagra.0068s0013 Cagra.0084s0031 Cagra.1968s0009 Cagra.1696s0013 Cagra.0316s0007 Cagra.1681s0063 Cagra.10840s0013 Cagra.1226s0105 Cagra.13170s0009 Cagra.2238s0074 Cagra.0352s0011 Cagra.2767s0005 Cagra.0917s0070 Cagra.1443s0009 Cagra.3364s0003
Cagra.0434s0059 Cagra.2848s0041 Cagra.0450s0029 Cagra.0114s0013 Cagra.2236s0023 Cagra.1725s0036 Cagra.1365s0106 Cagra.1085s0049 Cagra.12929s0003 Cagra.2350s0065 Cagra.1226s0104 Cagra.4909s0052 Cagra.0931s0001 Cagra.7354s0008 Cagra.0622s0005 Cagra.10427s0018 Cagra.9281s0001 Cagra.2961s0038 Cagra.1671s0371 Cagra.1671s0143 Cagra.0684s0016 Cagra.4003s0014 Cagra.0897s0083 Cagra.1110s0011 Cagra.4395s0062
Cagra.0926s0098 Cagra.2098s0023 Cagra.0133s0029 Cagra.1202s0005 Cagra.1968s0153 Cagra.2235s0008 Cagra.0004s0005 Cagra.1912s0015 Cagra.0334s0006 Cagra.0736s0027 Cagra.0096s0061 Cagra.6942s0003 Cagra.1504s0033 Cagra.14044s0001 Cagra.1036s0068 Cagra.0026s0068 Cagra.7079s0004 Cagra.1822s0082 Cagra.20943s0006 Cagra.2864s0007 Cagra.0701s0007 Cagra.4137s0007 Cagra.0410s0013 Cagra.1655s0062 Cagra.0686s0031
Cagra.2622s0051 Cagra.1961s0036 Cagra.3782s0037 Cagra.10198s0002 Cagra.10726s0017 Cagra.8287s0001 Cagra.0926s0030 Cagra.12113s0009 Cagra.2407s0007 Cagra.0686s0014 Cagra.0202s0045 Cagra.0004s0001 Cagra.1383s0013 Cagra.5249s0001 Cagra.5650s0004 Cagra.11928s0001 Cagra.3467s0017 Cagra.6254s0044 Cagra.5641s0016 Cagra.1383s0012 Cagra.0769s0022 Cagra.2181s0006 Cagra.0050s0085
